One subsystem of AGORA2 Pseudomonas monteilii USDA ARS USMARC 56711, a genome-scale metabolic model of Pseudomonas monteilii USDA ARS USMARC 56711, version 2.01: 311 reactions (part 1 of 2).
Reactions are grouped by the subsystem they have in other AGORA2 strains.

reaction | equation | compartment | EC | gene rule | PMID
1,5-Diaminopentane diffusion extracellular to periplasm | 1,5-Diaminopentane [extracellular] <=> 1,5-Diaminopentane [periplasm] | several | - | - | -
1,5-Diaminopentane (cadaverine) export, periplasmatic | 1,5-Diaminopentane [cytoplasm] => 1,5-Diaminopentane [periplasm] | several | - | - | -
meso-2,6-Diaminoheptanedioate diffusion extracellular to periplasm | meso-2,6-Diaminoheptanedioate [extracellular] <=> meso-2,6-Diaminoheptanedioate [periplasm] | several | - | - | -
meso-2,6-Diaminoheptanedioate transport via proton symport, reversible, periplasmatic | meso-2,6-Diaminoheptanedioate [periplasm] + proton [periplasm] <=> meso-2,6-Diaminoheptanedioate [cytoplasm] + proton [cytoplasm] | several | - | - | -
2-Hydroxyphenylacetate diffusion extracellular to periplasm | 2-Hydroxyphenylacetate [extracellular] <=> 2-Hydroxyphenylacetate [periplasm] | several | - | - | -
2-Hydroxyphenylacetate transport in via proton symport reversible, periplasmatic | 2-Hydroxyphenylacetate [periplasm] + proton [periplasm] <=> 2-Hydroxyphenylacetate [cytoplasm] + proton [cytoplasm] | several | - | - | -
(3,4-dihydroxyphenyl)acetate diffusion extracellular to periplasm | (3,4-dihydroxyphenyl)acetate [extracellular] <=> (3,4-dihydroxyphenyl)acetate [periplasm] | several | - | - | -
(3,4-dihydroxyphenyl)acetate transport in via proton symport reversible, periplasmatic | (3,4-dihydroxyphenyl)acetate [periplasm] + proton [periplasm] <=> (3,4-dihydroxyphenyl)acetate [cytoplasm] + proton [cytoplasm] | several | - | - | -
3-Hydroxyphenylacetate diffusion extracellular to periplasm | 3-Hydroxyphenylacetate [extracellular] <=> 3-Hydroxyphenylacetate [periplasm] | several | - | - | -
3-Hydroxyphenylacetate transport in via proton symport reversible, periplasmatic | 3-Hydroxyphenylacetate [periplasm] + proton [periplasm] <=> 3-Hydroxyphenylacetate [cytoplasm] + proton [cytoplasm] | several | - | - | -
4-Aminobutanoate diffusion extracellular to periplasm | 4-Aminobutanoate [extracellular] <=> 4-Aminobutanoate [periplasm] | several | - | - | -
Transport of 4-Aminobutyrate  via Proton Symport, Reversible, periplasmatic | 4-Aminobutanoate [periplasm] + proton [periplasm] <=> 4-Aminobutanoate [cytoplasm] + proton [cytoplasm] | several | - | - | -
4-hydroxyphenylacetate diffusion extracellular to periplasm | 4-hydroxyphenylacetate [extracellular] <=> 4-hydroxyphenylacetate [periplasm] | several | - | - | -
hydroxyphenylacetate transport in via proton symporter, periplasmatic | 4-hydroxyphenylacetate [periplasm] + proton [periplasm] <=> 4-hydroxyphenylacetate [cytoplasm] + proton [cytoplasm] | several | - | - | -
acetaldehyde diffusion extracellular to periplasm | Acetaldehyde [extracellular] <=> Acetaldehyde [periplasm] | several | - | - | -
Acetaldehyde Reversible Transport, periplasmatic | Acetaldehyde [periplasm] <=> Acetaldehyde [cytoplasm] | several | - | - | -
N-acetyl-D-glucosamine diffusion extracellular to periplasm | N-acetyl-D-glucosamine [extracellular] <=> N-acetyl-D-glucosamine [periplasm] | several | - | - | -
N-Acetyl-D-glucosamine transport via PEP:Pyr PTS, periplasmatic | N-acetyl-D-glucosamine [periplasm] + Phosphoenolpyruvate [cytoplasm] => N-acetyl-D-glucosamine 6-phosphate(2-) [cytoplasm] + Pyruvate [cytoplasm] | several | - | - | -
Transport of Pyruvate Reversible via Proton Symport, periplasmatic | proton [periplasm] + Pyruvate [periplasm] <=> proton [cytoplasm] + Pyruvate [cytoplasm] | several | - | - | -
acetate diffusion extracellular to periplasm | Acetate [extracellular] <=> Acetate [periplasm] | several | - | - | -
acetate transporter, periplasmatic | Acetate [periplasm] <=> Acetate [cytoplasm] | several | - | - | -
2-Oxoglutarate diffusion extracellular to periplasm | 2-Oxoglutarate [extracellular] <=> 2-Oxoglutarate [periplasm] | several | - | - | -
2-oxoglutarate reversible transport via symport, periplasmatic | 2-Oxoglutarate [periplasm] + proton [periplasm] <=> 2-Oxoglutarate [cytoplasm] + proton [cytoplasm] | several | - | - | -
L-alanyl-L-aspartate diffusion extracellular to periplasm | L-alanyl-L-aspartate [extracellular] <=> L-alanyl-L-aspartate [periplasm] | several | - | - | -
L-alanyl-L-aspartate transport via ABC system, periplasmatic | L-alanyl-L-aspartate [periplasm] + ATP [cytoplasm] + Water [cytoplasm] => ADP [cytoplasm] + L-alanyl-L-aspartate [cytoplasm] + proton [cytoplasm] + hydrogenphosphate [cytoplasm] | several | - | - | -
L-alanyl-L-glutamine diffusion extracellular to periplasm | L-alanyl-L-glutamine [extracellular] <=> L-alanyl-L-glutamine [periplasm] | several | - | - | -
L-alanyl-L-glutamine transport via ABC system, periplasmatic | L-alanyl-L-glutamine [periplasm] + ATP [cytoplasm] + Water [cytoplasm] => ADP [cytoplasm] + L-alanyl-L-glutamine [cytoplasm] + proton [cytoplasm] + hydrogenphosphate [cytoplasm] | several | - | - | -
L-alanyl-L-glutamate diffusion extracellular to periplasm | L-alanyl-L-glutamate [extracellular] <=> L-alanyl-L-glutamate [periplasm] | several | - | - | -
L-alanyl-L-glutamate transport via ABC system, periplasmatic | L-alanyl-L-glutamate [periplasm] + ATP [cytoplasm] + Water [cytoplasm] => ADP [cytoplasm] + L-alanyl-L-glutamate [cytoplasm] + proton [cytoplasm] + hydrogenphosphate [cytoplasm] | several | - | - | -
L-alanylglycine diffusion extracellular to periplasm | L-alanylglycine [extracellular] <=> L-alanylglycine [periplasm] | several | - | - | -
L-alanylglycine transport via ABC system, periplasmatic | L-alanylglycine [periplasm] + ATP [cytoplasm] + Water [cytoplasm] => ADP [cytoplasm] + L-alanylglycine [cytoplasm] + proton [cytoplasm] + hydrogenphosphate [cytoplasm] | several | - | - | -
L-alanyl-L-histidine diffusion extracellular to periplasm | L-alanyl-L-histidine [extracellular] <=> L-alanyl-L-histidine [periplasm] | several | - | - | -
L-alanyl-L-histidine transport via ABC system, periplasmatic | L-alanyl-L-histidine [periplasm] + ATP [cytoplasm] + Water [cytoplasm] => ADP [cytoplasm] + L-alanyl-L-histidine [cytoplasm] + proton [cytoplasm] + hydrogenphosphate [cytoplasm] | several | - | - | -
L-alanyl-L-leucine diffusion extracellular to periplasm | L-alanyl-L-leucine [extracellular] <=> L-alanyl-L-leucine [periplasm] | several | - | - | -
L-alanyl-L-leucine transport via ABC system, periplasmatic | L-alanyl-L-leucine [periplasm] + ATP [cytoplasm] + Water [cytoplasm] => ADP [cytoplasm] + L-alanyl-L-leucine [cytoplasm] + proton [cytoplasm] + hydrogenphosphate [cytoplasm] | several | - | - | -
L-alanyl-L-threonine diffusion extracellular to periplasm | L-alanyl-L-threonine [extracellular] <=> L-alanyl-L-threonine [periplasm] | several | - | - | -
L-alanyl-L-threonine transport via ABC system, periplasmatic | L-alanyl-L-threonine [periplasm] + ATP [cytoplasm] + Water [cytoplasm] => ADP [cytoplasm] + L-alanyl-L-threonine [cytoplasm] + proton [cytoplasm] + hydrogenphosphate [cytoplasm] | several | - | - | -
D-alanine diffusion extracellular to periplasm | D-alanine [extracellular] <=> D-alanine [periplasm] | several | - | - | -
D-Alanine Transport via Proton Symport, periplasmatic | D-alanine [periplasm] + proton [periplasm] <=> D-alanine [cytoplasm] + proton [cytoplasm] | several | - | - | -
L-alanine diffusion extracellular to periplasm | L-alanine [extracellular] <=> L-alanine [periplasm] | several | - | - | -
L-Alanine Reversible Transport via Proton Symport, periplasmatic | L-alanine [periplasm] + proton [periplasm] <=> L-alanine [cytoplasm] + proton [cytoplasm] | several | - | - | -
Allantoin diffusion extracellular to periplasm | Allantoin [extracellular] <=> Allantoin [periplasm] | several | - | - | -
Allatoin transport in via proton symport, periplasmatic | Allantoin [periplasm] + proton [periplasm] <=> Allantoin [cytoplasm] + proton [cytoplasm] | several | - | - | -
D-Arabinose diffusion extracellular to periplasm | D-Arabinose [extracellular] <=> D-Arabinose [periplasm] | several | - | - | -
D-Arabinose transport via proton symport, periplasmatic | D-Arabinose [periplasm] + proton [periplasm] <=> D-Arabinose [cytoplasm] + proton [cytoplasm] | several | - | - | -
L-arabinose diffusion extracellular to periplasm | L-arabinose [extracellular] <=> L-arabinose [periplasm] | several | - | - | -
L-arabinose transport via ABC system, periplasmatic | L-arabinose [periplasm] + ATP [cytoplasm] + Water [cytoplasm] => ADP [cytoplasm] + L-arabinose [cytoplasm] + proton [cytoplasm] + hydrogenphosphate [cytoplasm] | several | 3.6.3.17 | - | -
Arbutin diffusion extracellular to periplasm | Arbutin [extracellular] <=> Arbutin [periplasm] | several | - | - | -
arbutin transport via PEP:Pyr PTS, periplasmatic | Arbutin [periplasm] + Phosphoenolpyruvate [cytoplasm] => Arbutin 6-phosphate [cytoplasm] + Pyruvate [cytoplasm] | several | - | - | -
L-arginine diffusion extracellular to periplasm | L-arginine [extracellular] <=> L-arginine [periplasm] | several | - | - | -
L-arginine transport via ABC system, periplasmatic | L-arginine [periplasm] + ATP [cytoplasm] + Water [cytoplasm] => ADP [cytoplasm] + L-arginine [cytoplasm] + proton [cytoplasm] + hydrogenphosphate [cytoplasm] | several | 3.6.3.21 | - | -
L-arganine reversible transport via proton symport, periplasmatic | L-arginine [periplasm] + proton [periplasm] <=> L-arginine [cytoplasm] + proton [cytoplasm] | several | - | - | -
L-asparagine diffusion extracellular to periplasm | L-asparagine [extracellular] <=> L-asparagine [periplasm] | several | - | - | -
L-asparagine reversible transport via proton symport, periplasmatic | L-asparagine [periplasm] + proton [periplasm] <=> L-asparagine [cytoplasm] + proton [cytoplasm] | several | - | - | -
arsenite diffusion extracellular to periplasm | arsenite [extracellular] <=> arsenite [periplasm] | several | - | - | -
arsenite transport via diffusion, periplasmatic | arsenite [periplasm] <=> arsenite [cytoplasm] | several | - | - | -
arsenate diffusion extracellular to periplasm | arsenate [extracellular] <=> arsenate [periplasm] | several | - | - | -
Arsenate transport via permease, periplasmatic | arsenate [periplasm] <=> arsenate [cytoplasm] | several | - | - | -
L-aspartate diffusion extracellular to periplasm | L-aspartate [extracellular] <=> L-aspartate [periplasm] | several | - | - | -
L-aspartate transport via ABC system, periplasmatic | L-aspartate [periplasm] + ATP [cytoplasm] + Water [cytoplasm] => ADP [cytoplasm] + L-aspartate [cytoplasm] + proton [cytoplasm] + hydrogenphosphate [cytoplasm] | several | 3.6.3.21 | - | -
L-aspartate reversible transport via proton symport, periplasmatic | L-aspartate [periplasm] + proton [periplasm] <=> L-aspartate [cytoplasm] + proton [cytoplasm] | several | - | - | -
Aspartate transport via proton symport (2 H) irreversible, periplasmatic | L-aspartate [periplasm] + 2 proton [periplasm] => L-aspartate [cytoplasm] + 2 proton [cytoplasm] | several | - | - | -
butanesulfonate diffusion extracellular to periplasm | butanesulfonate [extracellular] <=> butanesulfonate [periplasm] | several | - | - | -
butanesulfonate transport via ABC system, periplasmatic | ATP [cytoplasm] + butanesulfonate [periplasm] + Water [cytoplasm] => ADP [cytoplasm] + butanesulfonate [cytoplasm] + proton [cytoplasm] + hydrogenphosphate [cytoplasm] | several | - | - | -
butyrate diffusion extracellular to periplasm | Butyrate [extracellular] <=> Butyrate [periplasm] | several | - | - | -
Butyrate transport via proton symport, periplasmatic | Butyrate [periplasm] + proton [periplasm] => Butyrate [cytoplasm] + proton [cytoplasm] | several | - | - | -
Benzamide transport via proton symport, periplasm | Benzamide [periplasm] + proton [periplasm] <=> Benzamide [cytoplasm] + proton [cytoplasm] | several | - | - | -
beta-glucuronidase reaction product export Benzoate, periplasmatic | benzoate [cytoplasm] => benzoate [periplasm] | several | - | - | -
benzoate diffusion extracellular to periplasm | benzoate [extracellular] <=> benzoate [periplasm] | several | - | - | -
calcium(2+) diffusion extracellular to periplasm | calcium(2+) [extracellular] <=> calcium(2+) [periplasm] | several | 3.6.3.8 | - | -
Calcium transport via proton antiport, irreversible, periplasmatic | calcium(2+) [periplasm] + proton [cytoplasm] => calcium(2+) [cytoplasm] + proton [periplasm] | several | - | - | -
cadmium transport out via ABC system, periplasmatic | ATP [cytoplasm] + Cadmium [cytoplasm] + Water [cytoplasm] => ADP [cytoplasm] + Cadmium [periplasm] + proton [cytoplasm] + hydrogenphosphate [cytoplasm] | several | - | - | -
Cadmium diffusion extracellular to periplasm | Cadmium [extracellular] <=> Cadmium [periplasm] | several | - | - | -
L-cysteinylglycine diffusion extracellular to periplasm | L-cysteinylglycine [extracellular] <=> L-cysteinylglycine [periplasm] | several | - | - | -
L-cysteinylglycine transport via ABC system, periplasmatic | ATP [cytoplasm] + L-cysteinylglycine [periplasm] + Water [cytoplasm] => ADP [cytoplasm] + L-cysteinylglycine [cytoplasm] + proton [cytoplasm] + hydrogenphosphate [cytoplasm] | several | - | - | -
Choline diffusion extracellular to periplasm | Choline [extracellular] <=> Choline [periplasm] | several | - | - | -
choline transport via proton symport, reversible, periplasmatic | Choline [periplasm] + proton [periplasm] <=> Choline [cytoplasm] + proton [cytoplasm] | several | - | - | -
Citrate diffusion extracellular to periplasm | Citrate [extracellular] <=> Citrate [periplasm] | several | - | - | -
citrate transport in via proton symport, periplasmatic | Citrate [periplasm] + proton [periplasm] => Citrate [cytoplasm] + proton [cytoplasm] | several | - | - | -
Chloride diffusion extracellular to periplasm | Chloride [extracellular] <=> Chloride [periplasm] | several | - | - | -
Major Facilitator(MFS) TCDB:2.A.1.14.6, periplasmatic | Chloride [periplasm] <=> Chloride [cytoplasm] | several | - | - | -
carbon dioxide diffusion extracellular to periplasm | Carbon dioxide [extracellular] <=> Carbon dioxide [periplasm] | several | - | - | -
CO2 Transporter via Diffusion, periplasmatic | Carbon dioxide [periplasm] <=> Carbon dioxide [cytoplasm] | several | - | - | -
Co2+ diffusion extracellular to periplasm | Co2+ [extracellular] <=> Co2+ [periplasm] | several | - | - | -
cobalt transport in/out via permease (no H+), periplasmatic | Co2+ [cytoplasm] <=> Co2+ [periplasm] | several | - | - | -
cytosine diffusion extracellular to periplasm | cytosine [extracellular] <=> cytosine [periplasm] | several | - | - | -
cytosine transport inout via proton symporter, periplasmatic | cytosine [periplasm] + proton [periplasm] <=> cytosine [cytoplasm] + proton [cytoplasm] | several | - | - | -
Cu2+ diffusion extracellular to periplasm | Cu2+ [extracellular] <=> Cu2+ [periplasm] | several | - | - | -
Copper transport via ABC system, periplasmatic | ATP [cytoplasm] + Cu2+ [periplasm] + Water [cytoplasm] => ADP [cytoplasm] + Cu2+ [cytoplasm] + proton [cytoplasm] + hydrogenphosphate [cytoplasm] | several | - | - | -
Copper export via ATPase, periplasmatic | ATP [cytoplasm] + Cu2+ [cytoplasm] + Water [cytoplasm] => ADP [cytoplasm] + Cu2+ [periplasm] + proton [cytoplasm] + hydrogenphosphate [cytoplasm] | several | - | - | -
etha[c] diffusion extracellular to periplasm | Ethanolamine [extracellular] <=> Ethanolamine [periplasm] | several | - | - | -
Ethanolamine transport in via proton symport, periplasmatic | Ethanolamine [periplasm] + proton [periplasm] => Ethanolamine [cytoplasm] + proton [cytoplasm] | several | - | - | -
ethanesulfonate diffusion extracellular to periplasm | ethanesulfonate [extracellular] <=> ethanesulfonate [periplasm] | several | - | - | -
ethanesulfonate transport via ABC system, periplasmatic | ATP [cytoplasm] + ethanesulfonate [periplasm] + Water [cytoplasm] => ADP [cytoplasm] + ethanesulfonate [cytoplasm] + proton [cytoplasm] + hydrogenphosphate [cytoplasm] | several | - | - | -
ethanol diffusion extracellular to periplasm | Ethanol [extracellular] <=> Ethanol [periplasm] | several | - | - | -
ethanol reversible transport via proton symport, periplasmatic | Ethanol [periplasm] + proton [periplasm] <=> Ethanol [cytoplasm] + proton [cytoplasm] | several | - | - | -
Fe2+ diffusion extracellular to periplasm | Fe2+ [extracellular] <=> Fe2+ [periplasm] | several | - | - | -
iron (II) transport via ABC system, periplasmatic | ATP [cytoplasm] + Fe2+ [periplasm] + Water [cytoplasm] => ADP [cytoplasm] + Fe2+ [cytoplasm] + proton [cytoplasm] + hydrogenphosphate [cytoplasm] | several | - | - | -
Fe3+ diffusion extracellular to periplasm | Fe3+ [extracellular] <=> Fe3+ [periplasm] | several | - | - | -
iron (III) transport via ABC system, periplasmatic | ATP [cytoplasm] + Fe3+ [periplasm] + Water [cytoplasm] => ADP [cytoplasm] + Fe3+ [cytoplasm] + proton [cytoplasm] + hydrogenphosphate [cytoplasm] | several | 3.6.3.30 | - | -
Ferrichrome diffusion extracellular to periplasm | Ferrichrome [extracellular] <=> Ferrichrome [periplasm] | several | - | - | -
Ferrichrome transport via ABC module, periplasmatic | ATP [cytoplasm] + Ferrichrome [periplasm] + Water [cytoplasm] => ADP [cytoplasm] + Ferrichrome [cytoplasm] + proton [cytoplasm] + hydrogenphosphate [cytoplasm] | several | 3.6.3.34 | - | -
D-Fructose diffusion extracellular to periplasm | D-Fructose [extracellular] <=> D-Fructose [periplasm] | several | - | - | -
D-fructose transport via PEP:Pyr PTS, periplasmatic | D-Fructose [periplasm] + Phosphoenolpyruvate [cytoplasm] => D-Fructose 1-phosphate [cytoplasm] + Pyruvate [cytoplasm] | several | - | - | -
Fumarate diffusion extracellular to periplasm | Fumarate [extracellular] <=> Fumarate [periplasm] | several | - | - | -
Fumarate transport via proton symport (2 H), periplasmatic | Fumarate [periplasm] + 2 proton [periplasm] => Fumarate [cytoplasm] + 2 proton [cytoplasm] | several | - | - | -
fumarate reversible transport via symport, periplasmatic | Fumarate [periplasm] + proton [periplasm] <=> Fumarate [cytoplasm] + proton [cytoplasm] | several | - | - | -
D-Galactarate diffusion extracellular to periplasm | D-Galactarate [extracellular] <=> D-Galactarate [periplasm] | several | - | - | -
galactarate transport in via proton symport, periplasmatic | D-Galactarate [periplasm] + proton [periplasm] <=> D-Galactarate [cytoplasm] + proton [cytoplasm] | several | - | - | -
galactitol diffusion extracellular to periplasm | galactitol [extracellular] <=> galactitol [periplasm] | several | - | - | -
Galactitol transport via PEP:Pyr PTS, periplasmatic | galactitol [periplasm] + Phosphoenolpyruvate [cytoplasm] => Galactitol 1-phosphate [cytoplasm] + Pyruvate [cytoplasm] | several | - | - | -
D-Glucosamine diffusion extracellular to periplasm | D-Glucosamine [extracellular] <=> D-Glucosamine [periplasm] | several | - | - | -
D-glucosamine transport via PEP:Pyr PTS, periplasmatic | D-Glucosamine [periplasm] + Phosphoenolpyruvate [cytoplasm] => D-Glucosamine 6-phosphate [cytoplasm] + Pyruvate [cytoplasm] | several | - | - | -
glycolaldehyde diffusion extracellular to periplasm | glycolaldehyde [extracellular] <=> glycolaldehyde [periplasm] | several | - | - | -
Glycoaldehydye reversible transport, periplasmatic | glycolaldehyde [periplasm] <=> glycolaldehyde [cytoplasm] | several | - | - | -
D-gluconate diffusion extracellular to periplasm | D-gluconate [extracellular] <=> D-gluconate [periplasm] | several | - | - | -
D-gluconate transport via proton symport, reversible, periplasmatic | D-gluconate [periplasm] + proton [periplasm] <=> D-gluconate [cytoplasm] + proton [cytoplasm] | several | - | - | -
D-glucarate(2-) diffusion extracellular to periplasm | D-glucarate(2-) [extracellular] <=> D-glucarate(2-) [periplasm] | several | - | - | -
glucarate transport in via proton symport, periplasmatic | D-glucarate(2-) [periplasm] + proton [periplasm] <=> D-glucarate(2-) [cytoplasm] + proton [cytoplasm] | several | - | - | -
D-glucose diffusion extracellular to periplasm | D-glucose [extracellular] <=> D-glucose [periplasm] | several | - | - | -
D-glucose transport via ABC system, periplasmatic | ATP [cytoplasm] + D-glucose [periplasm] + Water [cytoplasm] => ADP [cytoplasm] + D-glucose [cytoplasm] + proton [cytoplasm] + hydrogenphosphate [cytoplasm] | several | 3.6.3.17 | - | -
D-glucose transport via PEP:Pyr PTS, periplasmatic | D-glucose [periplasm] + Phosphoenolpyruvate [cytoplasm] => D-Glucose 6-phosphate [cytoplasm] + Pyruvate [cytoplasm] | several | - | - | -
L-glutamate diffusion extracellular to periplasm | L-glutamate [extracellular] <=> L-glutamate [periplasm] | several | - | - | -
L-glutamate transport via ABC system, periplasmatic | ATP [cytoplasm] + L-glutamate [periplasm] + Water [cytoplasm] => ADP [cytoplasm] + L-glutamate [cytoplasm] + proton [cytoplasm] + hydrogenphosphate [cytoplasm] | several | 3.6.3.21 | - | -
L-glutamate transport via proton symport, reversible, periplasmatic | L-glutamate [periplasm] + proton [periplasm] <=> L-glutamate [cytoplasm] + proton [cytoplasm] | several | - | - | -
Glycyl-L-asparagine diffusion extracellular to periplasm | Glycyl-L-asparagine [extracellular] <=> Glycyl-L-asparagine [periplasm] | several | - | - | -
Glycyl-L-asparagine transport via ABC system, periplasmatic | ATP [cytoplasm] + Glycyl-L-asparagine [periplasm] + Water [cytoplasm] => ADP [cytoplasm] + Glycyl-L-asparagine [cytoplasm] + proton [cytoplasm] + hydrogenphosphate [cytoplasm] | several | - | - | -
Glycyl-L-aspartate diffusion extracellular to periplasm | Glycyl-L-aspartate [extracellular] <=> Glycyl-L-aspartate [periplasm] | several | - | - | -
Glycyl-L-aspartate transport via ABC system, periplasmatic | ATP [cytoplasm] + Glycyl-L-aspartate [periplasm] + Water [cytoplasm] => ADP [cytoplasm] + Glycyl-L-aspartate [cytoplasm] + proton [cytoplasm] + hydrogenphosphate [cytoplasm] | several | - | - | -
glycine betaine diffusion extracellular to periplasm | glycine betaine [extracellular] <=> glycine betaine [periplasm] | several | - | - | -
Glycine betaine transport via ABC system, periplasmatic | ATP [cytoplasm] + glycine betaine [periplasm] + Water [cytoplasm] => ADP [cytoplasm] + glycine betaine [cytoplasm] + proton [cytoplasm] + hydrogenphosphate [cytoplasm] | several | - | - | -
Gly-Cys diffusion extracellular to periplasm | Gly-Cys [extracellular] <=> Gly-Cys [periplasm] | several | - | - | -
Gly-Cys ABC transporter, periplasmatic | ATP [cytoplasm] + Gly-Cys [periplasm] + Water [cytoplasm] => ADP [cytoplasm] + Gly-Cys [cytoplasm] + proton [cytoplasm] + hydrogenphosphate [cytoplasm] | several | - | - | -
Glycerol diffusion extracellular to periplasm | Glycerol [extracellular] <=> Glycerol [periplasm] | several | - | - | -
Glycerol Transport via Channel, periplasmatic | Glycerol [cytoplasm] <=> Glycerol [periplasm] | several | - | - | -
Glycyl-L-glutamine diffusion extracellular to periplasm | Glycyl-L-glutamine [extracellular] <=> Glycyl-L-glutamine [periplasm] | several | - | - | -
Glycyl-L-glutamine transport via ABC system, periplasmatic | ATP [cytoplasm] + Glycyl-L-glutamine [periplasm] + Water [cytoplasm] => ADP [cytoplasm] + Glycyl-L-glutamine [cytoplasm] + proton [cytoplasm] + hydrogenphosphate [cytoplasm] | several | - | - | -
Glycyl-L-glutamate diffusion extracellular to periplasm | Glycyl-L-glutamate [extracellular] <=> Glycyl-L-glutamate [periplasm] | several | - | - | -
Glycyl-L-glutamate transport via ABC system, periplasmatic | ATP [cytoplasm] + Glycyl-L-glutamate [periplasm] + Water [cytoplasm] => ADP [cytoplasm] + Glycyl-L-glutamate [cytoplasm] + proton [cytoplasm] + hydrogenphosphate [cytoplasm] | several | - | - | -
Glycylleucine diffusion extracellular to periplasm | Glycylleucine [extracellular] <=> Glycylleucine [periplasm] | several | - | - | -
Transport of Glycylleucine by the Apical Pept1 Amino Acid Transporters, periplasmatic | Glycylleucine [periplasm] + proton [periplasm] => Glycylleucine [cytoplasm] + proton [cytoplasm] | several | - | - | -
Glycyl-L-methionine diffusion extracellular to periplasm | Glycyl-L-methionine [extracellular] <=> Glycyl-L-methionine [periplasm] | several | - | - | -
Glycyl-L-methionine transport via ABC system, periplasmatic | ATP [cytoplasm] + Glycyl-L-methionine [periplasm] + Water [cytoplasm] => ADP [cytoplasm] + Glycyl-L-methionine [cytoplasm] + proton [cytoplasm] + hydrogenphosphate [cytoplasm] | several | - | - | -
Glycylphenylalanine diffusion extracellular to periplasm | Glycylphenylalanine [extracellular] <=> Glycylphenylalanine [periplasm] | several | - | - | -
Glycyl-L-phenylalanine transport via ABC system, periplasmatic | ATP [cytoplasm] + Glycylphenylalanine [periplasm] + Water [cytoplasm] => ADP [cytoplasm] + Glycylphenylalanine [cytoplasm] + proton [cytoplasm] + hydrogenphosphate [cytoplasm] | several | - | - | -
Glycylproline diffusion extracellular to periplasm | Glycylproline [extracellular] <=> Glycylproline [periplasm] | several | - | - | -
Glycyl-L-proline transport via ABC system, periplasmatic | ATP [cytoplasm] + Glycylproline [periplasm] + Water [cytoplasm] => ADP [cytoplasm] + Glycylproline [cytoplasm] + proton [cytoplasm] + hydrogenphosphate [cytoplasm] | several | - | - | -
Glycyl-L-tyrosine diffusion extracellular to periplasm | Glycyl-L-tyrosine [extracellular] <=> Glycyl-L-tyrosine [periplasm] | several | - | - | -
Glycyl-L-tyrosine transport via ABC system, periplasmatic | ATP [cytoplasm] + Glycyl-L-tyrosine [periplasm] + Water [cytoplasm] => ADP [cytoplasm] + Glycyl-L-tyrosine [cytoplasm] + proton [cytoplasm] + hydrogenphosphate [cytoplasm] | several | - | - | -
Glycine diffusion extracellular to periplasm | Glycine [extracellular] <=> Glycine [periplasm] | several | - | - | -
Glycine Reversible Transport via Proton Symport, periplasmatic | Glycine [periplasm] + proton [periplasm] <=> Glycine [cytoplasm] + proton [cytoplasm] | several | - | - | -
Water diffusion extracellular to periplasm | Water [extracellular] <=> Water [periplasm] | several | - | - | -
H2O Transport via Diffusion, periplasmatic | Water [periplasm] <=> Water [cytoplasm] | several | - | - | -
Malonate diffusion extracellular to periplasm | Malonate [extracellular] <=> Malonate [periplasm] | several | - | - | -

Subsystem: Transport, periplasmatic